A KEGG organism pathway
Organism: Candidatus Babela massiliensis (Prokaryotes > Bacteria > Bacteria incertae sedis > Babela)
Genes are placed on KEGG's reference pathway by orthology. The organism may not use every step.
Only part of this genome's gene assignments is listed here.

## Reactions
* Dihydropteroate => Dihydrofolate. ATP + Dihydropteroate + L-Glutamate <=> ADP + Orthophosphate + Dihydrofolate (R02237, EC 6.3.2.12, 6.3.2.17). Catalysed by dihydrofolate synthase / folylpolyglutamate synthase: fgs (BABL1_gene_640).
* Tetrahydrofolate <=> THF-L-glutamate. ATP + Tetrahydrofolate + L-Glutamate <=> ADP + Orthophosphate + THF-L-glutamate (R00942, EC 6.3.2.17). Catalysed by dihydrofolate synthase / folylpolyglutamate synthase: fgs.
* THF-polyglutamate <=> THF-polyglutamate. ATP + THF-polyglutamate(n) + L-Glutamate <=> ADP + Orthophosphate + THF-polyglutamate(n+1) (R04241, EC 6.3.2.17). Catalysed by dihydrofolate synthase / folylpolyglutamate synthase: fgs.

Name of this pathway: Folate biosynthesis - Candidatus Babela massiliensis
KEGG pathway dpb00790
Class: Metabolism > Metabolism of cofactors and vitamins
